One subsystem of AGORA2 Alistipes onderdonkii ERR1204041, a genome-scale metabolic model of Alistipes onderdonkii ERR1204041, version 2.01: 4 reactions and 3 genes.

1. Acetylornithine deacetylase, reversible, EC 3.5.1.14, 3.5.1.16
   N(2)-acetyl-L-ornithine + H2O ⇌ Acetate + Ornithine  (cytosol)
   Genes: ERR1204041.contigs.RAST.CDS.1221

2. N-acetyl-g-glutamyl-phosphate reductase, EC 1.2.1.38
   2-acetamido-5-oxopentanoate + NADP+ + phosphate ⇌ N-acetyl-L-gamma-glutamyl phosphate(3-) + H+ + NADPH  (cytosol)
   Genes: ERR1204041.contigs.RAST.CDS.1217

3. Arginase, EC 3.5.3.1
   L-arginine + H2O → Ornithine + Urea  (cytosol)
   Genes: ERR1204041.contigs.RAST.CDS.2821

4. L-Glutamate 5-Semialdehyde Dehydratase (Spontaneous)
   L-Glutamate 5-semialdehyde → 1-Pyrroline-5-carboxylate + H2O + H+  (cytosol)

Genes: ERR1204041.contigs.RAST.CDS.1221, ERR1204041.contigs.RAST.CDS.1217, ERR1204041.contigs.RAST.CDS.2821

Subsystem: Urea cycle